Thymidylate biosynthesis in Halanaeroarchaeum sulfurireducens HSR2

Genome GCF_001011115.1 (Euryarchaeota); 3 of 7 orthologous groups present.

- Dcd, dCTP deaminase (COG0717; EC 3.5.4.13): HLASF_RS02070 (WP_050047752.1, 159 aa)
  dCTP + H2O + H(+) = dUTP + NH4(+)
- ThyX, Thymidylate synthase, FAD-dependent (COG1351; EC 2.1.1.148): HLASF_RS06155 (WP_050048482.1, 247 aa)
  dUMP + (6R)-5,10-methylene-5,6,7,8-tetrahydrofolate + NADPH + H(+) = dTMP + (6S)-5,6,7,8-tetrahydrofolate + NADP(+)
- Tmk, Thymidylate kinase (COG0125; EC 2.7.4.9): HLASF_RS09440 (WP_050049079.1, 195 aa)
  dTMP + ATP = dTDP + ADP
Not found in this genome: NrdD (COG1328), Dut (COG0756), Dut2 (COG4508), ThyA (COG0207)
